A KEGG organism pathway
Organism: Candidatus Nanopusillus acidilobi (Prokaryotes > Archaea > Nanobdellota > Nanopusillus)
Projected from a reference pathway through KEGG orthologs, so not all of it need apply to this organism.
Only part of this genome's gene assignments is listed here.

Genes:
tuf (Nps_00095): elongation factor 1-alpha [K03231]

Name of this pathway: Nucleocytoplasmic transport - Candidatus Nanopusillus acidilobi
KEGG pathway naa03013
Class: Genetic Information Processing > Translation
